A KEGG organism pathway
Organism: Acinetobacter thermotolerans (Prokaryotes > Bacteria > other Gammaproteobacteria > Acinetobacter)
The steps and any description are KEGG's general ones. This genome's genes are matched to them by orthology.
Only part of this genome's gene assignments is listed here.

Reaction sequence 1 (genes listed for only part of it):
Step 1: Chorismate <=> 4-Hydroxybenzoate. Reaction R01302.
Step 2: 4-Hydroxybenzoate + all-trans-Polyprenyl diphosphate => 4-Hydroxy-3-polyprenylbenzoate. all-trans-Polyprenyl diphosphate + 4-Hydroxybenzoate <=> 4-Hydroxy-3-polyprenylbenzoate + Diphosphate (R05000, EC 2.5.1.39). Catalysed by 4-hydroxybenzoate polyprenyltransferase: ubiA (ABEF79_10725).
Step 3: 4-Hydroxy-3-polyprenylbenzoate => 2-Polyprenylphenol. Reaction R04985.
Step 4: 2-Polyprenylphenol => 2-Polyprenyl-6-hydroxyphenol. Reaction R08768.
Step 5: 2-Polyprenyl-6-hydroxyphenol => 2-Polyprenyl-6-methoxyphenol. 2-Polyprenyl-6-hydroxyphenol + S-Adenosyl-L-methionine <=> 2-Polyprenyl-6-methoxyphenol + S-Adenosyl-L-homocysteine (R08769, EC 2.1.1.222). Catalysed by 2-polyprenyl-6-hydroxyphenyl methylase / 3-demethylubiquinone-9 3-methyltransferase: ubiG (ABEF79_00250).
Step 6: 2-Polyprenyl-6-methoxyphenol => 2-Methoxy-6-all-trans-polyprenyl-1,4-benzoquinol. 2-Polyprenyl-6-methoxyphenol + Oxygen <=> 2-Methoxy-6-all-trans-polyprenyl-1,4-benzoquinol + H2O (R12658, EC 1.14.13.-). Catalysed by 2-octaprenyl-6-methoxyphenol hydroxylase: ubiH (ABEF79_11035).
Step 7: 2-Methoxy-6-all-trans-polyprenyl-1,4-benzoquinol => 5-Methoxy-2-methyl-3-(all-trans-polyprenyl)benzene-1,4-diol. S-Adenosyl-L-methionine + 2-Methoxy-6-all-trans-polyprenyl-1,4-benzoquinol <=> S-Adenosyl-L-homocysteine + 5-Methoxy-2-methyl-3-(all-trans-polyprenyl)benzene-1,4-diol (R09737, EC 2.1.1.201). Catalysed by demethylmenaquinone methyltransferase / 2-methoxy-6-polyprenyl-1,4-benzoquinol methylase: ubiE (ABEF79_01540).
Step 8: 5-Methoxy-2-methyl-3-(all-trans-polyprenyl)benzene-1,4-diol => 3-Demethylubiquinol. Reaction R12067.
Step 9: 3-Demethylubiquinol => Ubiquinol. S-Adenosyl-L-methionine + 3-Demethylubiquinol <=> S-Adenosyl-L-homocysteine + Ubiquinol (R12657, EC 2.1.1.64). Catalysed by 2-polyprenyl-6-hydroxyphenyl methylase / 3-demethylubiquinone-9 3-methyltransferase: ubiG.

Further reactions:
  Demethylmenaquinol => Menaquinol. Demethylmenaquinol + S-Adenosyl-L-methionine <=> Menaquinol + S-Adenosyl-L-homocysteine (R09736, EC 2.1.1.163). Catalysed by demethylmenaquinone methyltransferase / 2-methoxy-6-polyprenyl-1,4-benzoquinol methylase: ubiE.
  2-Polyprenyl-6-methoxyphenol + Oxygen <=> 2-Polyprenyl-6-methoxy-1,4-benzoquinone + H2O (R08773, EC 1.14.13.-). Catalysed by 2-octaprenyl-6-methoxyphenol hydroxylase: ubiH.
  2-Polyprenyl-6-methoxy-1,4-benzoquinone + S-Adenosyl-L-methionine <=> 2-Polyprenyl-3-methyl-6-methoxy-1,4-benzoquinone + S-Adenosyl-L-homocysteine (R08774). Catalysed by demethylmenaquinone methyltransferase / 2-methoxy-6-polyprenyl-1,4-benzoquinol methylase: ubiE.

Name of this pathway: Ubiquinone and other terpenoid-quinone biosynthesis - Acinetobacter thermotolerans
KEGG pathway atv00130
Class: Metabolism > Metabolism of cofactors and vitamins

Ubiquinone (UQ), also called coenzyme Q, and plastoquinone (PQ) are electron carriers in oxidative phosphorylation and photosynthesis, respectively. The quinoid nucleus of ubiquinone is derived from the shikimate pathway; 4-hydroxybenzoate is directly formed from chorismate in bacteria, while it can be formed from either chorismate or tyrosine in yeast. The following biosynthesis of terpenoid moiety involves reactions of prenylation, decarboxylation, and three hydroxylations alternating with three methylations. The order of these reactions are somewhat different between bacteria and yeast. Phylloquinone (vitamin K1), menaquinone (vitamin K2), and tocopherol (vitamin E) are fat-soluble vitamins. Phylloquinone is a compound present in all photosynthetic plants serving as a cofactor for photosystem I-mediated electron transport. Menaquinone is an obligatory component of the electron-transfer pathway in bacteria.
